MapMan bin: RNA processing > organelle machinery > RNA modification > C-to-U RNA editing > PPR-type RNA editing factor activities > RNA editing factor (OTP81)
Species: Triticum aestivum
Database: MapMan bin assignment (PLAZA 5.0)
Identifier: 16.11.3.3.4.48
Parent bin: RNA processing > organelle machinery > RNA modification > C-to-U RNA editing > PPR-type RNA editing factor activities

Genes assigned to this bin (5):
LOC123077572, LOC123077571, TraesCS3A03G0272700, LOC123069051, LOC123056826
